Organism: Mus musculus (translated from human by orthology)

Regulation collected from pathway and interaction resources:
Signalling regulators without a cited paper, each activates [this gene product]: Stat1, Stat4, Stat5a, Stat5b [Wang]
Ar (Androgen receptor) regulates transcription of [this gene product] [HTRIdb; PMID 20610535]
Runx1 represses transcription of [this gene product] [Pavlidis2021; PMID 23034403]
Transcription factors without a cited paper, each regulates transcription of [this gene product]: Stat1 [KEGG, PAZAR, DoRothEA confidence A]
Binding partners, no direction known: Elob [HINT, InnateDB; PMID 17997974]; Eloc [HINT, InnateDB, Lit-BM-17, SPIKE; PMID 16643902, 17997974, 23990909]

Target: Socs4
Identifier: Q91ZA6
Protein name: Suppressor of cytokine signaling 4